Toll Like Receptor TLR6:TLR2 Cascade

Organism: Caenorhabditis elegans
Source: Reactome R-CEL-168188; GO: toll-like receptor TLR6:TLR2 signaling pathway (GO:0038124)

Inferred computationally, by protein orthology, from the curated human pathway; names of forms and residue numbers follow that pathway's proteins.

Parent pathway: Toll Like Receptor 2 (TLR2) Cascade
Child pathways:
- MyD88:MAL(TIRAP) cascade initiated on plasma membrane

Evidence (PubMed): 14977973

Participating genes (sub-pathways included) (28): C49C3.10, F28C10.3, Y51B9A.9, atf-7, crh-1, fos-1, jkk-1, jnk-1, kgb-1, kgb-2, lip-1, mak-1, mak-2, mek-1, mkk-4, mpk-1, mpk-2, pmk-1, pmk-2, pmk-3, rskn-1, rskn-2, sek-1, sek-3, sek-4, sek-5, strd-1, zip-11